Organism: Magnolia biondii
Source: MapMan bin assignment (PLAZA 5.0)

Genes assigned to this bin (1):
- MBI04_g09602_MAGBIO

MapMan bin: Secondary metabolism > phenolics > flavonoid biosynthesis > flavones > type-I flavone synthase
Identifier: 9.2.2.4.1
Parent bin: Secondary metabolism > phenolics > flavonoid biosynthesis > flavones
